Organism: Bacteroides coprosuis DSM 18011. Proteins placed by automatic annotation (unreviewed entries).

Sub-pathway: pyridoxal 5'-phosphate from pyridoxine 5'-phosphate
Step 1 of 1: pyridoxal 5'-phosphate synthase (EC 1.4.3.5). Genes: pdxH (Bcop_1070, F3ZTP6)
  pyridoxine 5'-phosphate + O2 = pyridoxal 5'-phosphate + H2O2 [RHEA:15149]
  pyridoxamine 5'-phosphate + O2 + H2O = pyridoxal 5'-phosphate + H2O2 + NH4(+) [RHEA:15817]

Pathway: pyridoxal 5'-phosphate salvage (cofactor metabolism) in Bacteroides coprosuis DSM 18011.
